# Nitrogen metabolism - Blautia wexlerae
KEGG pathway bwx00910
Organism: Blautia wexlerae (Prokaryotes > Bacteria > Clostridia > Blautia)
The steps and any description are KEGG's general ones. This genome's genes are matched to them by orthology.
Class: Metabolism > Energy metabolism

[Reactions]
Carbamoyl phosphate => Carbamate. ATP + Carbamate <=> ADP + Carbamoyl phosphate (R01395, EC 2.7.2.2). Catalysed by carbamate kinase: arcC (NQ550_10875), NQ550_17115.
Ammonia => L-Glutamine. ATP + L-Glutamate + Ammonia <=> ADP + Orthophosphate + L-Glutamine (R00253, EC 6.3.1.2). Catalysed by glutamine synthetase: NQ550_06830, NQ550_06900, NQ550_14965.
L-Glutamine => L-Glutamate. 2 L-Glutamate + 2 Oxidized ferredoxin <=> L-Glutamine + 2-Oxoglutarate + 2 Reduced ferredoxin + 2 H+ (R00021, EC 1.4.7.1). Catalysed by glutamate synthase (ferredoxin): gltB (NQ550_06850).
L-Glutamate <=> Ammonia. L-Glutamate + NADP+ + H2O <=> 2-Oxoglutarate + Ammonia + NADPH + H+ (R00248, EC 1.4.1.13, 1.4.1.4). Catalysed by glutamate dehydrogenase (NADP+): gdhA (NQ550_11815); glutamate synthase (NADPH) small chain: NQ550_06855, gltA (NQ550_13635).
L-Glutamine => L-Glutamate. 2 L-Glutamate + NADP+ <=> L-Glutamine + 2-Oxoglutarate + NADPH + H+ (R00114, EC 1.4.1.13). Catalysed by glutamate synthase (NADPH) small chain: NQ550_06855, gltA.
Hydroxylamine => Ammonia. Ammonia + NAD+ + H2O <=> Hydroxylamine + NADH + H+ (R00143, EC 1.7.99.1). Catalysed by hydroxylamine reductase: hcp (NQ550_14615).
2-Nitropropane => Nitrite. Ethylnitronate + Oxygen + Reduced FMN <=> Acetaldehyde + Nitrite + FMN + H2O (R00025, EC 1.13.12.16). Catalysed by nitronate monooxygenase: NQ550_14585.
